IMP biosynthesis via de novo pathway in Aliidongia dinghuensis

Class: Purine metabolism. Proteins placed by automatic annotation (unreviewed entries).

Sub-pathway: IMP from 5-formamido-1-(5-phospho-D-ribosyl)imidazole-4-carboxamide
Step 1 of 1: IMP cyclohydrolase (EC 3.5.4.10); phosphoribosylaminoimidazolecarboxamide formyltransferase (EC 2.1.2.3). Genes: purH (GCM10011611_41550, A0A8J3E3K5)
  IMP + H2O = 5-formamido-1-(5-phospho-D-ribosyl)imidazole-4-carboxamide [RHEA:18445]
  (6R)-10-formyltetrahydrofolate + 5-amino-1-(5-phospho-beta-D-ribosyl)imidazole-4-carboxamide = 5-formamido-1-(5-phospho-D-ribosyl)imidazole-4-carboxamide + (6S)-5,6,7,8-tetrahydrofolate [RHEA:22192]

Sub-pathway: N(1)-(5-phospho-D-ribosyl)glycinamide from 5-phospho-alpha-D-ribose 1-diphosphate
Step 1 of 2: amidophosphoribosyltransferase (EC 2.4.2.14). Genes: purF (GCM10011611_33860, A0A8J3E484)
  5-phospho-beta-D-ribosylamine + L-glutamate + diphosphate = 5-phospho-alpha-D-ribose 1-diphosphate + L-glutamine + H2O [RHEA:14905]
Step 2 of 2: phosphoribosylamine--glycine ligase (EC 6.3.4.13). Genes: purD (GCM10011611_22300, A0A8J2YSM1)
  5-phospho-beta-D-ribosylamine + glycine + ATP = N(1)-(5-phospho-beta-D-ribosyl)glycinamide + ADP + phosphate + H(+) [RHEA:17453]

Sub-pathway: N(2)-formyl-N(1)-(5-phospho-D-ribosyl)glycinamide from N(1)-(5-phospho-D-ribosyl)glycinamide (10-formyl THF route)
Step 1 of 1: phosphoribosylglycinamide formyltransferase 1 (EC 2.1.2.2). Genes: purN (GCM10011611_34210, A0A8J3E5Y6)
  N(1)-(5-phospho-beta-D-ribosyl)glycinamide + (6R)-10-formyltetrahydrofolate = N(2)-formyl-N(1)-(5-phospho-beta-D-ribosyl)glycinamide + (6S)-5,6,7,8-tetrahydrofolate + H(+) [RHEA:15053]

Sub-pathway: 5-amino-1-(5-phospho-D-ribosyl)imidazole from N(2)-formyl-N(1)-(5-phospho-D-ribosyl)glycinamide
Step 1 of 2: phosphoribosylformylglycinamidine synthase (EC 6.3.5.3). Genes: purL (GCM10011611_46390, A0A8J2YY31), purS (GCM10011611_46370, A0A8J3E5F0)
  N(2)-formyl-N(1)-(5-phospho-beta-D-ribosyl)glycinamide + L-glutamine + ATP + H2O = 2-formamido-N(1)-(5-O-phospho-beta-D-ribosyl)acetamidine + L-glutamate + ADP + phosphate + H(+) [RHEA:17129]
Step 1 of 2: phosphoribosylformylglycinamidine synthase (EC 6.3.5.3); glutaminase (EC 3.5.1.2). Genes: purQ (GCM10011611_46380, A0A8J2YXH4)
  N(2)-formyl-N(1)-(5-phospho-beta-D-ribosyl)glycinamide + L-glutamine + ATP + H2O = 2-formamido-N(1)-(5-O-phospho-beta-D-ribosyl)acetamidine + L-glutamate + ADP + phosphate + H(+) [RHEA:17129]
  L-glutamine + H2O = L-glutamate + NH4(+) [RHEA:15889]
Step 2 of 2: phosphoribosylformylglycinamidine cyclo-ligase (EC 6.3.3.1). Genes: purM (GCM10011611_34220, A0A8J3E491)
  2-formamido-N(1)-(5-O-phospho-beta-D-ribosyl)acetamidine + ATP = 5-amino-1-(5-phospho-beta-D-ribosyl)imidazole + ADP + phosphate + H(+) [RHEA:23032]

Sub-pathway: 5-amino-1-(5-phospho-D-ribosyl)imidazole-4-carboxylate from 5-amino-1-(5-phospho-D-ribosyl)imidazole (N5-CAIR route)
Step 1 of 2: 5-(carboxyamino)imidazole ribonucleotide synthase (EC 6.3.4.18). Genes: purK (GCM10011611_50840, A0A8J3E656)
  5-amino-1-(5-phospho-beta-D-ribosyl)imidazole + hydrogencarbonate + ATP = 5-carboxyamino-1-(5-phospho-D-ribosyl)imidazole + ADP + phosphate + 2 H(+) [RHEA:19317]
Step 2 of 2: 5-(carboxyamino)imidazole ribonucleotide mutase (EC 5.4.99.18). Genes: purE (GCM10011611_50830, A0A8J2YXT9)
  5-carboxyamino-1-(5-phospho-D-ribosyl)imidazole + H(+) = 5-amino-1-(5-phospho-D-ribosyl)imidazole-4-carboxylate [RHEA:13193]

Sub-pathway: 5-amino-1-(5-phospho-D-ribosyl)imidazole-4-carboxamide from 5-amino-1-(5-phospho-D-ribosyl)imidazole-4-carboxylate
Step 1 of 2: phosphoribosylaminoimidazolesuccinocarboxamide synthase (EC 6.3.2.6). Genes: purC2 (GCM10011611_33790, A0A8J2YVS8), purC (GCM10011611_46360, A0A8J3E733)
  5-amino-1-(5-phospho-D-ribosyl)imidazole-4-carboxylate + L-aspartate + ATP = (2S)-2-[5-amino-1-(5-phospho-beta-D-ribosyl)imidazole-4-carboxamido]succinate + ADP + phosphate + 2 H(+) [RHEA:22628]
Step 2 of 2: adenylosuccinate lyase (EC 4.3.2.2). Genes: purB (GCM10011611_46340, A0A8J3E5R9)
  N(6)-(1,2-dicarboxyethyl)-AMP = fumarate + AMP [RHEA:16853]
  (2S)-2-[5-amino-1-(5-phospho-beta-D-ribosyl)imidazole-4-carboxamido]succinate = 5-amino-1-(5-phospho-beta-D-ribosyl)imidazole-4-carboxamide + fumarate [RHEA:23920]

Sub-pathway: formate from 10-formyl-5,6,7,8-tetrahydrofolate
Step 1 of 1: formyltetrahydrofolate deformylase (EC 3.5.1.10). Genes: purU1 (GCM10011611_33670, A0A8J2YWH4), purU (GCM10011611_61970, A0A8J3E6R6)
  (6R)-10-formyltetrahydrofolate + H2O = (6S)-5,6,7,8-tetrahydrofolate + formate + H(+) [RHEA:19833]
